# Benzoate degradation - Saprospira grandis
KEGG pathway sgn00362
Organism: Saprospira grandis (Prokaryotes > Bacteria > Bacteroidota > Saprospira)
The steps and any description are KEGG's general ones. This genome's genes are matched to them by orthology.
Class: Metabolism > Xenobiotics biodegradation and metabolism

Reactions
Cyclohexane-1-carboxylate => trans-4-Hydroxycyclohexanecarboxylate. Cyclohexane-1-carboxylate + 2 Reduced ferredoxin + Oxygen + 2 H+ <=> trans-4-Hydroxycyclohexanecarboxylate + 2 Oxidized ferredoxin + H2O (R13327, EC 1.14.15.40). Catalysed by ferredoxin, 2Fe-2S: fdx (SGRA_1112).
3-Oxoadipyl-CoA => Succinyl-CoA + Acetyl-CoA. Succinyl-CoA + Acetyl-CoA <=> CoA + 3-Oxoadipyl-CoA (R00829, EC 2.3.1.16, 2.3.1.174). Catalysed by acetyl-CoA acyltransferase: fadA (SGRA_2482); 3-oxoadipyl-CoA thiolase: fadA (SGRA_p0042).
3-Hydroxypimeloyl-CoA => 3-Oxopimeloyl-CoA. 3-Hydroxypimeloyl-CoA + NAD+ <=> 3-Oxopimeloyl-CoA + NADH + H+ (R05305, EC 1.1.1.35). Catalysed by 3-hydroxyacyl-CoA dehydrogenase / enoyl-CoA hydratase / 3-hydroxybutyryl-CoA epimerase: fadJ (SGRA_2517); 3-hydroxyacyl-CoA dehydrogenase: fadN (SGRA_2481).
3-Oxopimeloyl-CoA => Glutaryl-CoA. 3-Oxopimeloyl-CoA + CoA <=> Glutaryl-CoA + Acetyl-CoA (R05586, EC 2.3.1.16). Catalysed by acetyl-CoA acyltransferase: fadA.
Glutaryl-CoA => Crotonoyl-CoA. Glutaryl-CoA + Electron-transferring flavoprotein <=> Crotonoyl-CoA + Reduced electron-transferring flavoprotein + CO2 (R02488, EC 1.3.8.6). Catalysed by glutaryl-CoA dehydrogenase: gcdH (SGRA_2970).
Crotonoyl-CoA => (S)-3-Hydroxybutanoyl-CoA. (S)-3-Hydroxybutanoyl-CoA <=> Crotonoyl-CoA + H2O (R03026, EC 4.2.1.17). Catalysed by 3-hydroxyacyl-CoA dehydrogenase / enoyl-CoA hydratase / 3-hydroxybutyryl-CoA epimerase: fadJ.
(S)-3-Hydroxybutanoyl-CoA => Acetoacetyl-CoA. (S)-3-Hydroxybutanoyl-CoA + NADP+ <=> Acetoacetyl-CoA + NADPH + H+ (R01976, EC 1.1.1.157). Catalysed by 3-hydroxybutyryl-CoA dehydrogenase: paaH (SGRA_2891), paaH (SGRA_p0040).
Acetoacetyl-CoA => Acetyl-CoA. 2 Acetyl-CoA <=> CoA + Acetoacetyl-CoA (R00238, EC 2.3.1.16, 2.3.1.9). Catalysed by acetyl-CoA C-acetyltransferase: atoB (SGRA_0116), atoB (SGRA_0779); acetyl-CoA acyltransferase: fadA.
